Organism: Dioscorea rotundata

Inferred computationally, by protein orthology, from the curated rice pathway; names of forms and residue numbers follow that pathway's proteins.

Steps (the source gives no order):

(1) eriodictyol+O2+alpha-ketoglutarate->dihydroquercetin+CO2+succinate
eriodictyol + O2 + 2OG => dihydroquercetin + CO2 + SUCCA
Location: cytosol
Catalyst: DRNTG_21831, flavanone 3-dioxygenase activity (EC 1.14.11.9)
Where:
  2OG = 2-oxoglutarate(2-)
  dihydroquercetin = (+)-taxifolin
  SUCCA = succinate(2-)

(2) dihydrokaempferol + NADPH + H+ + O2 -> dihydroquercetin + NADP+ + H2O
dihydrokaempferol + NADPH + H+ + O2 => dihydroquercetin + NADP+ + H2O
Location: cytosol
Catalyst: flavonoid-3-hydroxylase, flavonoid 3'-monooxygenase activity (EC 1.14.14.82)
Where:
  flavonoid-3-hydroxylase = any of Homologues of flavonoid-3-hydroxylase (LOC_OS10G16974.1), Homologues of flavonoid-3-hydroxylase (LOC_OS10G17260.1)
  Homologues of flavonoid-3-hydroxylase (LOC_OS10G16974.1) = any of LOC120274992, DRNTG_25950, LOC120274568, LOC120249494, LOC120274439, LOC120274577
  Homologues of flavonoid-3-hydroxylase (LOC_OS10G17260.1) = any of LOC120274992, DRNTG_25950, LOC120274568, LOC120249494, LOC120274515, LOC120274439, LOC120274577

Genes (8): DRNTG_21831, DRNTG_25950, LOC120249494, LOC120274439, LOC120274515, LOC120274568, LOC120274577, LOC120274992

These steps make up the pathway: Leucodelphinidin biosynthesis
Plant Reactome R-DRO-1119322; GO: obsolete leucoanthocyanidin biosynthetic process (GO:0051557)

Part of: Secondary metabolism